Organism: Smittium angustum. Proteins placed by automatic annotation (unreviewed entries).

Sub-pathway: GMP from XMP (L-Gln route)
Step 1 of 1: GMP synthase (glutamine-hydrolyzing) (EC 6.3.5.2). Genes: BB558_004975 (A0A2U1IWT0)
  XMP + L-glutamine + ATP + H2O = GMP + L-glutamate + AMP + diphosphate + 2 H(+) [RHEA:11680]

Pathway: GMP biosynthesis (purine metabolism) in Smittium angustum.
